D-alanine biosynthesis in Staphylococcus saccharolyticus

Class: Amino-acid biosynthesis. Proteins placed by automatic annotation (unreviewed entries).

Sub-pathway: D-alanine from L-alanine
Step 1 of 1: alanine racemase (EC 5.1.1.1). Genes: alr1 (NCTC11807_01001, A0A380H3P0)
  L-alanine = D-alanine [RHEA:20249]
